L-proline biosynthesis in Blastomyces percursus

Class: Amino-acid biosynthesis. Proteins placed by automatic annotation (unreviewed entries).

Sub-pathway: L-glutamate 5-semialdehyde from L-glutamate
Step 2 of 2: glutamate-5-semialdehyde dehydrogenase (EC 1.2.1.41). Genes: ACJ73_07364 (A0A1J9R148)
  L-glutamate 5-semialdehyde + phosphate + NADP(+) = L-glutamyl 5-phosphate + NADPH + H(+) [RHEA:19541]

Sub-pathway: L-glutamate 5-semialdehyde from L-ornithine
Step 1 of 1: ornithine aminotransferase (EC 2.6.1.13). Genes: ACJ73_03194 (A0A1J9RA92)
  a 2-oxocarboxylate + L-ornithine = L-glutamate 5-semialdehyde + an L-alpha-amino acid [RHEA:13877]

Sub-pathway: L-proline from L-glutamate 5-semialdehyde
Step 1 of 1: pyrroline-5-carboxylate reductase (EC 1.5.1.2). Genes: ACJ73_00701 (A0A1J9RIU9)
  L-proline + NADP(+) = (S)-1-pyrroline-5-carboxylate + NADPH + 2 H(+) [RHEA:14109]
